DNA damage response > homologous recombination repair (HR) > Smc5-Smc6 complex > NSE1-NSE3-NSE4 subcomplex > Kleisin-like bridging component NSE4
Brassica rapa, MapMan bin assignment (PLAZA 5.0)

Identifier: 14.3.6.2.1
Parent bin: DNA damage response > homologous recombination repair (HR) > Smc5-Smc6 complex > NSE1-NSE3-NSE4 subcomplex

Genes assigned to this bin (2):
- BraA06t23474Z
- BraA05t20882Z
